A KEGG organism pathway
Organism: Streptomyces flavusporus (Prokaryotes > Bacteria > Actinomycetota > Streptomyces)
Derived from the reference map by orthology, which does not show that the pathway is active here.
Only part of this genome's gene assignments is listed here.

[Reactions]
* trans-Cinnamate => cis-3-(3-Carboxyethenyl)-3,5-cyclohexadiene-1,2-diol. trans-Cinnamate + Oxygen + NADH + H+ <=> cis-3-(3-Carboxyethenyl)-3,5-cyclohexadiene-1,2-diol + NAD+ (R06783, EC 1.14.12.19). Catalysed by 3-phenylpropionate/trans-cinnamate dioxygenase ferredoxin reductase component: ACKTSN_04065, ACKTSN_31830, ACKTSN_33940.
* 2-Hydroxy-2,4-pentadienoate => 4-Hydroxy-2-oxopentanoate. 2-Hydroxy-2,4-pentadienoate + H2O <=> 4-Hydroxy-2-oxopentanoate (R02601, EC 4.2.1.80). Catalysed by 2-keto-4-pentenoate hydratase: ACKTSN_28135.
* 4-Hydroxy-2-oxopentanoate => Acetaldehyde. Acetaldehyde + Pyruvate <=> 4-Hydroxy-2-oxopentanoate (R00750, EC 4.1.3.39). Catalysed by 4-hydroxy 2-oxovalerate aldolase: dmpG (ACKTSN_28145).
* Acetaldehyde <=> Acetyl-CoA. Acetaldehyde + CoA + NAD+ <=> Acetyl-CoA + NADH + H+ (R00228, EC 1.2.1.10). Catalysed by acetaldehyde dehydrogenase: ACKTSN_28140.
* Phenylacetyl-CoA => 2-(1,2-Epoxy-1,2-dihydrophenyl)acetyl-CoA. Phenylacetyl-CoA + Oxygen + NADPH + H+ <=> 2-(1,2-Epoxy-1,2-dihydrophenyl)acetyl-CoA + H2O + NADP+ (R09838, EC 1.14.13.149). Catalysed by ring-1,2-phenylacetyl-CoA epoxidase subunit PaaA: paaA (ACKTSN_23305); ring-1,2-phenylacetyl-CoA epoxidase subunit PaaB: paaB (ACKTSN_23310); ring-1,2-phenylacetyl-CoA epoxidase subunit PaaC: paaC (ACKTSN_23315); ring-1,2-phenylacetyl-CoA epoxidase subunit PaaD: paaD (ACKTSN_23320).
* 2-(1,2-Epoxy-1,2-dihydrophenyl)acetyl-CoA <=> 2-Oxepin-2(3H)-ylideneacetyl-CoA (R09837, EC 5.3.3.18). Catalysed by 2-(1,2-epoxy-1,2-dihydrophenyl)acetyl-CoA isomerase: ACKTSN_26335.
* 3-Oxo-5,6-dehydrosuberyl-CoA => 5-Carboxy-2-pentenoyl-CoA. 3-Oxo-5,6-dehydrosuberyl-CoA + CoA <=> 5-Carboxy-2-pentenoyl-CoA + Acetyl-CoA (R09839, EC 2.3.1.223). Catalysed by 2-(1,2-epoxy-1,2-dihydrophenyl)acetyl-CoA isomerase: ACKTSN_26335.
* 5-Carboxy-2-pentenoyl-CoA => (3S)-3-Hydroxyadipyl-CoA. 5-Carboxy-2-pentenoyl-CoA + H2O <=> (3S)-3-Hydroxyadipyl-CoA (R06942, EC 4.2.1.17). Catalysed by enoyl-CoA hydratase: ACKTSN_14825.
* (3S)-3-Hydroxyadipyl-CoA => 3-Oxoadipyl-CoA. (3S)-3-Hydroxyadipyl-CoA + NAD+ <=> 3-Oxoadipyl-CoA + NADH + H+ (R06941, EC 1.1.1.157). Catalysed by 3-hydroxybutyryl-CoA dehydrogenase: ACKTSN_08530, ACKTSN_15195, ACKTSN_23280, ACKTSN_37475.
* Phenylpropanoate => cis-3-(Carboxy-ethyl)-3,5-cyclo-hexadiene-1,2-diol. Phenylpropanoate + Oxygen + NADH + H+ <=> cis-3-(Carboxy-ethyl)-3,5-cyclo-hexadiene-1,2-diol + NAD+ (R06782, EC 1.14.12.19). Catalysed by 3-phenylpropionate/trans-cinnamate dioxygenase ferredoxin reductase component: ACKTSN_04065, ACKTSN_31830, ACKTSN_33940.
* Phenylpyruvate => 2-Hydroxyphenylacetate. Phenylpyruvate + Oxygen <=> 2-Hydroxyphenylacetate + CO2 (R01372, EC 1.13.11.27). Catalysed by 4-hydroxyphenylpyruvate dioxygenase: hppD (ACKTSN_29245).
* L-Phenylalanine => 2-Phenylacetamide. L-Phenylalanine + Oxygen <=> 2-Phenylacetamide + CO2 (R00698, EC 1.11.1.21). Catalysed by catalase-peroxidase: katG (ACKTSN_06305).

Name of this pathway: Phenylalanine metabolism - Streptomyces flavusporus
KEGG pathway sflu00360
Class: Metabolism > Amino acid metabolism
